Organism: Allorhizobium ampelinum S4. Proteins placed by automatic annotation (unreviewed entries).

Sub-pathway: heme O from protoheme
Step 1 of 1: heme o synthase (EC 2.5.1.141). Genes: cyoE (Avi_1042, B9JT26)
  heme b + (2E,6E)-farnesyl diphosphate + H2O = Fe(II)-heme o + diphosphate [RHEA:28070]

Pathway: heme O biosynthesis (porphyrin-containing compound metabolism) in Allorhizobium ampelinum S4.
